Quinolate metabolism in Poecilia reticulata

Class: Secondary metabolite metabolism. Proteins placed by automatic annotation (unreviewed entries).

Member: aminocarboxymuconate-semialdehyde decarboxylase (EC 4.1.1.45). Genes: ENSPREG00000016261.1 (A0A3P9PQP9)
  (2Z,4Z)-2-amino-3-carboxymuconate 6-semialdehyde + H(+) = 2-aminomuconate 6-semialdehyde + CO2 [RHEA:16557]
